MapMan bin: Cytoskeleton organisation > microtubular network > microtubule Tubulin heterodimer formation > gamma-Tubulin Ring Complex (gamma-TuRC) > gamma tubulin component TUG1
Species: Tripterygium wilfordii
Database: MapMan bin assignment (PLAZA 5.0)
Identifier: 20.1.2.1.1
Parent bin: Cytoskeleton organisation > microtubular network > microtubule Tubulin heterodimer formation > gamma-Tubulin Ring Complex (gamma-TuRC)

Genes assigned to this bin (2):
- TWI60G1292
- TWI81G0677
